Glyoxylate Metabolism in Alicyclobacillus acidiphilus NBRC 100859
Subsystem of EMBL GEMs Alicyclobacillus acidiphilus NBRC 100859, a genome-scale metabolic model of Alicyclobacillus acidiphilus NBRC 100859. It holds 4 reactions and 3 genes.
The model file names no subsystems; reactions are grouped by the subsystem or pathway that their identifiers have in BiGG, VMH, KEGG or MetaCyc, so a group may be only a fragment of its pathway.

- 2 Glyoxylate + H+ => 2-Hydroxy-3-oxopropanoate + CO2 in the cytosol. Glyoxalate carboligase (EC 4.1.1.47), no gene assigned.
- ATP + (R)-Glycerate => 3-Phospho-D-glycerate + ADP + H+ in the cytosol. Glycerate kinase (EC 2.7.1.31), encoded by WP_067617958.1.
- Glyoxylate + H+ + Nicotinamide adenine dinucleotide - reduced => Glycolate + Nicotinamide adenine dinucleotide in the cytosol. Glycolate dehydrogenase (NAD) (EC 1.1.1.79), encoded by WP_067617416.1 or WP_067619738.1.
- Glyoxylate + H+ + Nicotinamide adenine dinucleotide phosphate - reduced => Glycolate + Nicotinamide adenine dinucleotide phosphate in the cytosol. Glycolate dehydrogenase (NADP) (EC 1.1.1.79), encoded by WP_067619738.1.

Genes: WP_067617958.1, WP_067617416.1, WP_067619738.1